L-arabinan degradation in Glycomyces albidus

Class: Glycan metabolism. Proteins placed by automatic annotation (unreviewed entries).

Other members. Genes: GFD30_23485 (A0A6L5GFL6)
